MapMan bin: External stimuli response > pathogen > pattern-triggered immunity (PTI) network > fungal elicitor response > chitin receptor protein kinase (CEBiP)
Species: Calamus simplicifolius
Database: MapMan bin assignment (PLAZA 5.0)
Identifier: 26.9.1.2.2
Parent bin: External stimuli response > pathogen > pattern-triggered immunity (PTI) network > fungal elicitor response

Genes assigned to this bin (2):
- CALSI_Maker00024622
- CALSI_Maker00028913
